Ubiquinone biosynthesis in Tepidimonas sediminis

Class: Cofactor biosynthesis. Proteins placed by automatic annotation (unreviewed entries).

Member: 4-hydroxybenzoate polyprenyltransferase (EC 2.5.1.39). Genes: ubiA (Tsedi_01168, A0A554WQU7)
  all-trans-octaprenyl diphosphate + 4-hydroxybenzoate = 4-hydroxy-3-(all-trans-octaprenyl)benzoate + diphosphate [RHEA:27782]
Member: 2-methoxy-6-polyprenyl-1,4-benzoquinol methylase (EC 2.1.1.201); demethylmenaquinone methyltransferase (EC 2.1.1.163). Genes: ubiE (Tsedi_00571, A0A554WTE9)
  a 2-methoxy-6-(all-trans-polyprenyl)benzene-1,4-diol + S-adenosyl-L-methionine = a 5-methoxy-2-methyl-3-(all-trans-polyprenyl)benzene-1,4-diol + S-adenosyl-L-homocysteine + H(+) [RHEA:28286]
  a 2-demethylmenaquinol + S-adenosyl-L-methionine = a menaquinol + S-adenosyl-L-homocysteine + H(+) [RHEA:42640]
Member: 3-demethylubiquinol 3-O-methyltransferase (EC 2.1.1.64); 2-polyprenyl-6-hydroxyphenol methylase (EC 2.1.1.222). Genes: ubiG (Tsedi_00745, A0A554WS87)
  a 3-demethylubiquinol + S-adenosyl-L-methionine = a ubiquinol + S-adenosyl-L-homocysteine + H(+) [RHEA:44380]
  a 3-(all-trans-polyprenyl)benzene-1,2-diol + S-adenosyl-L-methionine = a 2-methoxy-6-(all-trans-polyprenyl)phenol + S-adenosyl-L-homocysteine + H(+) [RHEA:31411]
Member: 3-demethoxyubiquinol 3-hydroxylase (EC 1.14.99.60). Genes: coq7 (Tsedi_01576, A0A554WN53)
  a 5-methoxy-2-methyl-3-(all-trans-polyprenyl)benzene-1,4-diol + AH2 + O2 = a 3-demethylubiquinol + A + H2O [RHEA:50908]
Other members. Genes: ubiB (Tsedi_00574, A0A554WTG0), ubiI (Tsedi_00629, A0A554WTJ6)
